Galactose metabolism in Devosia elaeis

Class: Carbohydrate metabolism. Proteins placed by automatic annotation (unreviewed entries).

Member: UDP-glucose 4-epimerase (EC 5.1.3.2). Genes: A3840_12390 (A0A178HV56)
  UDP-alpha-D-glucose = UDP-alpha-D-galactose [RHEA:22168]
